Path2Models BMID000000141690: Pyruvate metabolism
Organism: Photorhabdus luminescens subsp. laumondii (strain TT01)
36 reactions and 49 genes.
The model assigns no subsystems; reactions are grouped by the KEGG pathway of their KEGG reaction, so a group may be only a fragment of its pathway. Arrows are two-way because the pipeline did not curate directions.

1. acetyl-CoA:phosphate acetyltransferase, EC 2.3.1.8
   CoA + acetyl phosphate(2-) ⇌ acetyl-CoA(4-) + phosphate  (intracellular)
   Genes: plu3096

2. acetyl-CoA:enzyme N6-(dihydrolipoyl)lysine S-acetyltransferase, EC 2.3.1.12
   dihydrolipoylprotein + acetyl-CoA(4-) ⇌ CoA + [Dihydrolipoyllysine-residue acetyltransferase] S-acetyldihydrolipoyllysine  (intracellular)
   Genes: plu3622 or plu3621 or plu3623

3. R03270, EC 1.2.4.1
   H(+) + [Dihydrolipoyllysine-residue acetyltransferase] S-acetyldihydrolipoyllysine + Thiamine diphosphate ⇌ 2-Hydroxyethyl-ThPP + Enzyme N6-(lipoyl)lysine  (intracellular)
   Genes: plu3623 or plu3621 or plu3622

4. pyruvate:thiamin diphosphate acetaldehydetransferase (decarboxylating), EC 1.2.4.1, 2.2.1.6, 4.1.1.1
   H(+) + H(+) + pyruvate + Thiamine diphosphate ⇌ CO(2) + 2-Hydroxyethyl-ThPP  (intracellular)
   Genes: plu3623 or plu3665 or plu3666 or plu4684 or plu4685 or plu3621 or plu3622

5. ATP:oxaloacetate carboxy-lyase (transphosphorylating;phosphoenolpyruvate-forming), EC 4.1.1.49
   CO(2) + ADP + phosphoenolpyruvate ⇌ ATP + oxaloacetate  (intracellular)
   Genes: plu0100 or plu4746

6. (S)-malate:NAD+ oxidoreductase, EC 1.1.1.299, 1.1.1.37, 1.1.1.38
   H(+) + NADH(2-) + oxaloacetate ⇌ NAD(+) + (S)-malate  (intracellular)
   Genes: plu4547

7. (S)-malate hydro-lyase (fumarate-forming), EC 4.2.1.2
   H2O + fumarate(2-) ⇌ (S)-malate  (intracellular)
   Genes: plu2359

8. (S)-malate:NAD+ oxidoreductase (decarboxylating), EC 1.1.1.38, 1.1.1.39, 1.1.1.40, 4.1.1.3
   NAD(+) + (S)-malate ⇌ NADH(2-) + CO(2) + pyruvate  (intracellular)
   Genes: plu1546 or plu2719

9. phosphate:oxaloacetate carboxy-lyase (adding phosphate;phosphoenolpyruvate-forming), EC 4.1.1.31
   H(+) + oxaloacetate + phosphate ⇌ CO(2) + H2O + phosphoenolpyruvate  (intracellular)
   Genes: plu4746 or plu0100

10. (S)-Malate:NADP+ oxidoreductase(oxaloacetate-decarboxylating), EC 1.1.1.38, 1.1.1.39, 1.1.1.40, 4.1.1.3
   CO(2) + pyruvate + NADPH ⇌ NADP(+) + (S)-malate  (intracellular)
   Genes: plu2719

11. acetyl-CoA:glyoxylate C-acetyltransferase (thioester-hydrolysing, carboxymethyl-forming), EC 2.3.3.9, 4.1.3.2
   H2O + acetyl-CoA(4-) + glyoxylate ⇌ H(+) + CoA + (S)-malate  (intracellular)
   Genes: plu4396

12. (S)-malate:NADP+ oxidoreductase, EC 1.1.1.299, 1.1.1.82
   H(+) + oxaloacetate + NADPH ⇌ NADP(+) + (S)-malate  (intracellular)
   Genes: plu4547

13. Acetaldehyde:NADP+ oxidoreductase, EC 1.2.1.3, 1.2.1.4, 1.2.1.5
   H2O + NADP(+) + acetaldehyde ⇌ 2 H(+) + acetate + NADPH  (intracellular)
   Genes: plu0142

14. Acetaldehyde:NAD+ oxidoreductase, EC 1.17.1.4, 1.2.1.18, 1.2.1.19, 1.2.1.21, 1.2.1.22, 1.2.1.24, 1.2.1.28, 1.2.1.3, 1.2.1.31, 1.2.1.32, 1.2.1.36, 1.2.1.39, 1.2.1.41, 1.2.1.46, 1.2.1.47, 1.2.1.48, 1.2.1.5, 1.2.1.69, 1.2.1.8, 1.5.1.12
   H2O + acetaldehyde + NAD(+) ⇌ 2 H(+) + NADH(2-) + acetate  (intracellular)
   Genes: plu0142

15. ATP:acetate phosphotransferase, EC 2.7.2.1, 2.7.2.15
   acetyl phosphate(2-) + ADP ⇌ acetate + ATP  (intracellular)
   Genes: plu3095

16. ATP:acetate adenylyltransferase, EC 6.2.1.1
   H(+) + acetate + ATP ⇌ diphosphate(3-) + acetyl AMP  (intracellular)
   Genes: plu0074

17. acetyl adenylate:CoA acetyltransferase, EC 6.2.1.1
   H(+) + AMP + acetyl-CoA(4-) ⇌ CoA + acetyl AMP  (intracellular)
   Genes: plu0074

18. diphosphate:acetate phosphotransferase, EC 2.7.2.12
   acetyl phosphate(2-) + phosphate ⇌ diphosphate(3-) + acetate  (intracellular)
   Genes: plu3095

19. Acetyl phosphate phosphohydrolase, EC 3.6.1.7
   H2O + acetyl phosphate(2-) ⇌ H(+) + acetate + phosphate  (intracellular)
   Genes: plu1785

20. Acetate:CoA ligase (ADP-forming), EC 6.2.1.13
   CoA + acetate + ATP ⇌ acetyl-CoA(4-) + ADP + phosphate  (intracellular)
   Genes: plu0074

21. acetyl-CoA:3-methyl-2-oxobutanoate C-acetyltransferase (thioester-hydrolysing, carboxymethyl-forming), EC 2.3.3.13, 4.1.3.12
   H2O + acetyl-CoA(4-) + 3-methyl-2-oxobutanoate ⇌ H(+) + CoA + (2S)-2-isopropylmalate(2-)  (intracellular)
   Genes: plu3673

22. acetaldehyde:NAD+ oxidoreductase (CoA-acetylating), EC 1.2.1.10
   H(+) + NADH(2-) + acetyl-CoA(4-) ⇌ CoA + acetaldehyde + NAD(+)  (intracellular)
   Genes: plu2496

23. enzyme N6-(dihydrolipoyl)lysine:NAD+ oxidoreductase, EC 1.8.1.4
   H(+) + NADH(2-) + Enzyme N6-(lipoyl)lysine ⇌ dihydrolipoylprotein + NAD(+)  (intracellular)
   Genes: plu3621 or plu1430 or plu1431 or plu1883 or plu2795 or plu3622 or plu3623

24. (R)-Lactate:NAD+ oxidoreductase, EC 1.1.1.28
   H(+) + NADH(2-) + pyruvate ⇌ (R)-lactate + NAD(+)  (intracellular)
   Genes: plu2145 or plu2848

25. (R)-S-Lactoylglutathione hydrolase, EC 3.1.2.6
   H(+) + (R)-lactate + glutathione ⇌ (R)-S-lactoylglutathionate(1-) + H2O  (intracellular)
   Genes: plu0940

26. (R)-S-Lactoylglutathione methylglyoxal-lyase (isomerizing), EC 4.4.1.5
   methylglyoxal + glutathione ⇌ (R)-S-lactoylglutathionate(1-)  (intracellular)
   Genes: plu2602

27. (R)-Lactaldehyde:NAD+ oxidoreductase, EC 1.1.1.21, 1.1.1.78, 1.1.1.79
   H(+) + NADH(2-) + methylglyoxal ⇌ NAD(+) + (R)-lactaldehyde  (intracellular)
   Genes: plu2086

28. Acetyl-CoA:formate C-acetyltransferase, EC 1.97.1.4, 2.3.1.54
   CoA + pyruvate ⇌ acetyl-CoA(4-) + formate  (intracellular)
   Genes: plu1613 or plu3621 or plu3622 or plu3623

29. Acetyl-CoA:carbon-dioxide ligase (ADP-forming), EC 6.4.1.2
   H(+) + malonyl-CoA(5-) + ADP + phosphate ⇌ acetyl-CoA(4-) + ATP + bicarbonate  (intracellular)
   Genes: plu0688 or plu3171 or plu4074 or plu4075 or plu4306

30. pyruvate:ferredoxin 2-oxidoreductase (CoA-acetylating), EC 1.2.7.-, 1.2.7.1
   H(+) + CO(2) + reduced ferredoxin + acetyl-CoA(4-) ⇌ CoA + oxidized ferredoxin + pyruvate  (intracellular)
   Genes: plu1613 or plu3621 or plu3622 or plu3623

31. ATP:pyruvate 2-O-phosphotransferase, EC 2.7.1.40
   pyruvate + ATP ⇌ H(+) + ADP + phosphoenolpyruvate  (intracellular)
   Genes: plu2118 or plu2613 or plu1372 or plu2628 or plu4508

32. ATP:pyruvate,water phosphotransferase, EC 2.7.9.2
   H2O + pyruvate + ATP ⇌ 2 H(+) + AMP + phosphoenolpyruvate + phosphate  (intracellular)
   Genes: plu2628 or plu4508 or plu2118 or plu2613

33. NTP:pyruvate O2-phosphotransferase, EC 2.7.1.40
   pyruvate + ribonucleoside triphosphate ⇌ ribonucleoside diphosphate + phosphoenolpyruvate  (intracellular)
   Genes: plu2118 or plu2613 or plu2628 or plu4508

34. GTP:oxaloacetate carboxy-lyase (adding GTP;phosphoenolpyruvate-forming), EC 4.1.1.32
   H(+) + oxaloacetate + GTP ⇌ CO(2) + GDP(2-) + phosphoenolpyruvate  (intracellular)
   Genes: plu0100 or plu4746

35. ITP:oxaloacetate carboxy-lyase (adding ITP; phosphoenolpyruvate-forming), EC 4.1.1.32, 4.1.1.49
   H(+) + CO(2) + phosphoenolpyruvate + IDP ⇌ ITP(3-) + oxaloacetate  (intracellular)
   Genes: plu0100 or plu4746

36. Succinate:ubiquinone oxidoreductase, EC 1.3.5.1
   succinate(2-) + Ubiquinone ⇌ Ubiquinol + fumarate(2-)  (intracellular)
   Genes: plu1426 or plu1427 or plu1428 or plu1429 or plu4124 or plu4125 or plu4126 or plu4127

Genes: plu0142, plu3623, plu3665, plu3666, plu4684, plu4685, plu3621, plu3622, plu2118, plu2613, plu1372, plu2628, plu4508, plu1430, plu1431, plu1883, plu2795, plu0100, plu4746, plu2359, plu4547, plu3673, plu2496, plu3096, plu3095, plu2602, plu2145, plu2848, plu0940, plu1546, plu2719, plu1613, plu4396, plu0074, plu0688, plu3171, plu4074, plu4075, plu4306, plu2086, plu1785, plu1426, plu1427, plu1428, plu1429, plu4124, plu4125, plu4126, plu4127